3,5-dimethoxytoluene biosynthesis

Organism: Musa acuminata
Source: BananaCyc enzyme list, placed on PMN pathways by enzyme name (computationally predicted pathway/genome database)

Identifier: PWY-7076
Synonyms: DMT biosynthesis
Pathway class: Aromatic Compound Biosynthesis; Aroma Compound Biosynthesis
Expected taxonomic range: Spermatophyta
Expected taxonomic range: Spermatophyta
References: PMID 12123815, 16233496, 12177504, 16361520, 18413608

Summary (from the reference record of this pathway):
Research in floral scent has been intensified over the last few decades indicating its importance for biological (pollination, defense), economical (perfume) and breeding (ornamental plants) purposes. Currently, 1719 volatile compounds involved in emitting floral scent comprising 991 species from 90 families and 38 orders have been listed. Amongst them roses with more than 25.000 cultivars make up an important part and research on scent, color and durability has shed some light on the biosynthesis of the main scents found in roses [PMID 12123815] [PMID 16233496] [PMID 12177504]. Modern roses have been derived from European and Chinese roses, all of them being different in the chemical compounds they emit as scent. Chinese roses produce aromatic compounds such as 3,5-dimethoxytoluene (DMT) (this pathway) and 1,3,5-trimethoxybenzene (TMB) (see 1,3,5-trimethoxybenzene biosynthesis) whereas European roses predominantly emit 2-phenylethanol (see phenylethanol biosynthesis) and monoterpenes. In modern roses as a result of a long and intensive history of breeding, both 1,3,5-trimethoxybenzene and 3,5-dimethoxytoluene occur emanating the typical "tea aroma' scent [PMID 16361520] [PMID 18413608]. A number of O-methyltransferases have been identified which catalyze in vitro the two steps of the DMT pathway. It has been demonstrated that in dependence of the availability of substrates the orcinol O-methyltransferases (OOMT's) carry out steps in both DMT- and 1,3,5-trimethoxybenzene biosynthesis which underlines their enzymatic multifunctionality. Based upon the different catalytic properties of OOMT1 and OOMT2 from Rose x hybrid [PMID 12177504] the sequential methylation of orcinol to 3,5-dimethoxytoluene could be demonstrated. Interestingly, only a single amino acid polymorphism in the phenolic substrate binding site seems to be responsible for the different catalytic efficiency of OMT1 and OMT2 towards their preferred substrates [PMID 18413608]. Other orcinol O-methyltransferases were involved in the formation of 3-methoxy-5-hydroxytoluene (this pathway) as well as in the formation of 3,5-dimethoxyphenol (see 1,3,5-trimethoxybenzene biosynthesis) [PMID 12123815] indicating their possible involvement in both pathways.

Reactions in order:
1. S-adenosyl-L-methionine + orcinol => H+ + 3-methoxy 5 hydroxytoluene + S-adenosyl-L-homocysteine (EC 2.1.1.6; RXN-9017)
   enzyme: orcinol O-methyltransferase, encoded by MA05_G16740
2. S-adenosyl-L-methionine + 3-methoxy 5 hydroxytoluene => H+ + 3,5-dimethoxytoluene + S-adenosyl-L-homocysteine (EC 2.1.1.-; RXN-9018)
   no enzyme is linked to this step in the database

Genes (1): MA05_G16740
